pentose phosphate pathway (non-oxidative branch) in Candidatus Caccopulliclostridium gallistercoris
Subsystem of SRR22360817_bin.1 (ParkinsonLab/Chicken_microbiome), a genome-scale metabolic model of Candidatus Caccopulliclostridium gallistercoris. It holds 9 reactions and 1 gene.
The model file names no subsystems; reactions are grouped by the subsystem or pathway that their identifiers have in BiGG, VMH, KEGG or MetaCyc, so a group may be only a fragment of its pathway.

1. D-Fructose 6-phosphate:D-glyceraldehyde-3-phosphate glycolaldehyde transferase, EC 2.2.1.1
   D-fructose-6-phosphate + Glyceraldehyde3-phosphate <-> D-Xylulose5-phosphate + D-Erythrose4-phosphate  (cytosol)
   Genes: k141_150353_2571_637
   KEGG R01067; MetaNetX MNXR106812

2. Sedoheptulose-7-phosphate:D-glyceraldehyde-3-phosphate glycolaldehyde transferase, EC 2.2.1.1
   Glyceraldehyde3-phosphate + Sedoheptulose7-phosphate <-> D-Xylulose5-phosphate + ribose-5-phosphate  (cytosol)
   Genes: k141_150353_2571_637
   MetaNetX MNXR107105

3. sedoheptulose-7-phosphate:D-glyceraldehyde-3-phosphate glycolaldehydetransferase, EC 2.2.1.1
   ribose-5-phosphate + Aminofructose 6-phosphate <-> Sedoheptulose7-phosphate + Iminoerythrose 4-phosphate  (cytosol)
   Genes: k141_150353_2571_637
   MetaNetX MNXR110376

4. D-Sedoheptulose-7-phosphate:thiamin diphosphate glycolaldehydetransferase, EC 2.2.1.1
   Sedoheptulose7-phosphate + TPP <-> ribose-5-phosphate + 2-(1,2-Dihydroxyethyl)-TPP  (cytosol)
   Genes: k141_150353_2571_637
   MetaNetX MNXR110600

5. D-xylulose-5-phosphate:thiamin diphosphate glycolaldehydetransferase, EC 2.2.1.1
   D-Xylulose5-phosphate + TPP <-> Glyceraldehyde3-phosphate + 2-(1,2-Dihydroxyethyl)-TPP  (cytosol)
   Genes: k141_150353_2571_637
   KEGG R06861; MetaNetX MNXR110598

6. Sedoheptulose-7-phosphate:D-glyceraldehyde-3-phosphate glycolaldehyde transferase, EC 2.2.1.1
   Glyceraldehyde3-phosphate + Sedoheptulose7-phosphate <-> D-Xylulose5-phosphate + alpha-D-Ribose 5-phosphate  (cytosol)
   Genes: k141_150353_2571_637

7. beta-D-Fructose 6-phosphate:D-glyceraldehyde-3-phosphate glycolaldehyde transferase, EC 2.2.1.1
   Glyceraldehyde3-phosphate + 6-O-phosphonato-beta-D-fructofuranose <-> D-Xylulose5-phosphate + D-Erythrose4-phosphate  (cytosol)
   Genes: k141_150353_2571_637

8. sedoheptulose-7-phosphate:D-glyceraldehyde-3-phosphate glycolaldehydetransferase, EC 2.2.1.1
   Aminofructose 6-phosphate + alpha-D-Ribose 5-phosphate <-> Sedoheptulose7-phosphate + Iminoerythrose 4-phosphate  (cytosol)
   Genes: k141_150353_2571_637

9. D-Sedoheptulose-7-phosphate:thiamin diphosphate glycolaldehydetransferase, EC 2.2.1.1
   Sedoheptulose7-phosphate + TPP <-> 2-(1,2-Dihydroxyethyl)-TPP + alpha-D-Ribose 5-phosphate  (cytosol)
   Genes: k141_150353_2571_637